Organism: Rattus norvegicus

Inferred computationally, by protein orthology, from the curated human pathway; names of forms and residue numbers follow that pathway's proteins.

Steps in order:

Step 1: Binding of TFIIIA To type 1 Promoter
Reaction: GTF3A + DNA with RNA Polymerase III Type 1 Closed Promoter → TFIIIA:Type 1 Promoter complex
Takes place in: nucleoplasm
Where:
  TFIIIA:Type 1 Promoter complex = complex of GTF3A, DNA with RNA Polymerase III Type 1 Closed Promoter
PMID: 7789179, 9242690, 7001457, 1438283
Next: step 2

Step 2: Binding of TFIIIC to TFIIIA:Type I Promoter complex
Reaction: TFIIIA:Type 1 Promoter complex + TFIIIC → TFIIIC:TFIIIA:Type I Promoter Complex
Takes place in: nucleoplasm
Where:
  TFIIIC = complex of GTF3C2, GTF3C3, GTF3C4, GTF3C6, GTF3C1, GTF3C5
  TFIIIC:TFIIIA:Type I Promoter Complex = complex of GTF3A, TFIIIC, DNA with RNA Polymerase III Type 1 Closed Promoter
PMID: 10373544, 2684647, 10523658, 1447193
Next: step 3

Step 3: Binding of TFIIIB to TFIIIC:TFIIIA:Type I Promoter complex
Reaction: TFIIIB-Type 1 and 2 Promoter Selective Complex + TFIIIC:TFIIIA:Type I Promoter Complex → TFIIIB:TFIIIC:TFIIIA:Type 1 Promoter Complex
Takes place in: nucleoplasm
Where:
  TFIIIB-Type 1 and 2 Promoter Selective Complex = complex of TBP, BDP1, BRF1
  TFIIIB:TFIIIC:TFIIIA:Type 1 Promoter Complex = complex of TFIIIB-Type 1 and 2 Promoter Selective Complex, TFIIIC:TFIIIA:Type I Promoter Complex
PMID: 2303478, 10373544, 8598299, 11684692, 10523658
Next: step 4

Step 4: Recruitment of RNA polymerase III to TFIIIB:TFIIIC:TFIIIA:Type 1 Promoter Complex
Reaction: RNA Polymerase III Holoenzyme + TFIIIB:TFIIIC:TFIIIA:Type 1 Promoter Complex → RNA polymerase III:TFIIIB:TFIIIC:TFIIIA:Type 1 Promoter Complex
Takes place in: nucleoplasm
Where:
  RNA Polymerase III Holoenzyme = complex of HsRPC8:HsRPC9, POLR2E, M0RBH0, POLR3A, POLR2H, POLR3B, Ghost homologue of POLR2K, HsRPC6:HsRPC3:HsRPC7, Q5RJK9, HsRPC4:HsRPC5, Ghost homologue of POLR1D, POLR2F, Ghost homologue of POLR3K
  HsRPC8:HsRPC9 = complex of CRCP, B2RZB0
  HsRPC6:HsRPC3:HsRPC7 = complex of POLR3C, RPC7/RPC7-like, POLR3F
  RPC7/RPC7-like = any of POLR3G, POLR3GL homologue B4F7D3
  HsRPC4:HsRPC5 = complex of POLR3E, POLR3D
  RNA polymerase III:TFIIIB:TFIIIC:TFIIIA:Type 1 Promoter Complex = complex of RNA Polymerase III Holoenzyme, TFIIIB:TFIIIC:TFIIIA:Type 1 Promoter Complex
PMID: 7568218, 2404611, 19896182, 1946469, 9312031, 8407894, 7995525, 8423814, 9171375

Genes (25): B2RZB0, B4F7D3, Bdp1, Brf1, Crcp, Gtf3a, Gtf3c1, Gtf3c2, Gtf3c3, Gtf3c4, Gtf3c5, Gtf3c6, M0RBH0, Polr2e, Polr2f, Polr2h, Polr3a, Polr3b, Polr3c, Polr3d, Polr3e, Polr3f, Polr3g, Q5RJK9, Tbp

Pathway: RNA Polymerase III Transcription Initiation From Type 1 Promoter
Reactome R-RNO-76061

Parent pathway: RNA Polymerase III Transcription Initiation

PMID: 6153931, 3967290, 7226225, 3972795, 6356356